Organism: Nocardioides eburneiflavus. Proteins placed by automatic annotation (unreviewed entries).

Member: trehalose-phosphatase (EC 3.1.3.12). Genes: otsB (EXE59_00125, A0A4Z1CLW0)
  alpha,alpha-trehalose 6-phosphate + H2O = alpha,alpha-trehalose + phosphate [RHEA:23420]
Other members. Genes: treZ (EXE59_10010, A0A4Z1CG96)

Pathway: trehalose biosynthesis (glycan biosynthesis) in Nocardioides eburneiflavus.
